A KEGG organism pathway
Organism: Rhodococcus sp. 008 (Prokaryotes > Bacteria > Actinomycetota > Rhodococcus)
Derived from the reference map by orthology, which does not show that the pathway is active here.

## Reactions
- 2-Chloromaleylacetate => 2-Maleylacetate. 2-Chloromaleylacetate + NADH <=> 2-Maleylacetate + NAD+ + Cl- (R05355, EC 1.3.1.32). Catalysed by maleylacetate reductase: AOT96_09370, AOT96_14745.
- 1,3,4,6-Tetrachloro-1,4-cyclohexadiene => 2,4,5-Trichloro-2,5-cyclohexadiene-1-ol. 1,3,4,6-Tetrachloro-1,4-cyclohexadiene + H2O <=> 2,4,5-Trichloro-2,5-cyclohexadiene-1-ol + Hydrochloric acid (R05369, EC 3.8.1.5). Catalysed by haloalkane dehalogenase: AOT96_16290, AOT96_31580.
- 2,4,5-Trichloro-2,5-cyclohexadiene-1-ol => 2,5-Dichloro-2,5-cyclohexadiene-1,4-diol. 2,4,5-Trichloro-2,5-cyclohexadiene-1-ol + H2O <=> 2,5-Dichloro-2,5-cyclohexadiene-1,4-diol + Hydrochloric acid (R05370, EC 3.8.1.5). Catalysed by haloalkane dehalogenase: AOT96_16290, AOT96_31580.
- 2,5-Dichloro-carboxymethylenebut-2-en-4-olide => 2,5-Dichloro-4-oxohex-2-enedioate. 2,5-Dichloro-carboxymethylenebut-2-en-4-olide + H2O <=> 2,5-Dichloro-4-oxohex-2-enedioate (R06835, EC 3.1.1.45). Catalysed by carboxymethylenebutenolidase: AOT96_06590, AOT96_07505, AOT96_33505.
- 2,5-Dichloro-4-oxohex-2-enedioate => 2-Chloro-3-oxoadipate. 2,5-Dichloro-4-oxohex-2-enedioate + 2 NADH + 2 H+ <=> 2-Chloro-3-oxoadipate + Hydrochloric acid + 2 NAD+ (R06848, EC 1.3.1.32). Catalysed by maleylacetate reductase: AOT96_09370, AOT96_14745.
- Chloroacetic acid => Glycolate. Chloroacetic acid + H2O <=> Glycolate + Hydrochloric acid (R05287, EC 3.8.1.2, 3.8.1.3). Catalysed by 2-haloacid dehalogenase: AOT96_10065; haloacetate dehalogenase: AOT96_08785.
- cis-2-Chloro-4-carboxymethylenebut-2-en-1,4-olide => 2-Chloromaleylacetate. cis-2-Chloro-4-carboxymethylenebut-2-en-1,4-olide + H2O <=> 2-Chloromaleylacetate (R05511, EC 3.1.1.45). Catalysed by carboxymethylenebutenolidase: AOT96_06590, AOT96_07505, AOT96_33505.
- trans-4-Carboxymethylenebut-2-en-4-olide => 2-Maleylacetate. trans-4-Carboxymethylenebut-2-en-4-olide + H2O <=> 2-Maleylacetate (R06838, EC 3.1.1.45). Catalysed by carboxymethylenebutenolidase: AOT96_06590, AOT96_07505, AOT96_33505.
- 2,4-Dichlorophenol => 3,5-Dichlorocatechol. 2,4-Dichlorophenol + Oxygen + NADPH + H+ <=> 3,5-Dichlorocatechol + NADP+ + H2O (R03997, EC 1.14.13.20). Catalysed by 2,4-dichlorophenol 6-monooxygenase: AOT96_34420.
- 4-Chlorophenol => 4-Chlorocatechol. 4-Chlorophenol + Oxygen + NADPH + H+ <=> 4-Chlorocatechol + NADP+ + H2O (R05441, EC 1.14.13.20). Catalysed by 2,4-dichlorophenol 6-monooxygenase: AOT96_34420.
- 4-Chlorocatechol => 3-Chloro-cis,cis-muconate. 4-Chlorocatechol + Oxygen <=> 3-Chloro-cis,cis-muconate (R04258, EC 1.13.11.1). Catalysed by catechol 1,2-dioxygenase: AOT96_07340.
- cis-4-Carboxymethylenebut-2-en-4-olide => 2-Maleylacetate. cis-4-Carboxymethylenebut-2-en-4-olide + H2O <=> 2-Maleylacetate (R03893, EC 3.1.1.45). Catalysed by carboxymethylenebutenolidase: AOT96_06590, AOT96_07505, AOT96_33505.
- 3-Chloro-cis,cis-muconate => Protoanemonin. 3-Chloro-cis,cis-muconate <=> Protoanemonin + Hydrochloric acid + CO2 (R05390, EC 5.5.1.1). Catalysed by muconate cycloisomerase: AOT96_07335.
- Protoanemonin => cis-Acetylacrylate. Protoanemonin + H2O <=> cis-Acetylacrylate (R05510, EC 3.1.1.45). Catalysed by carboxymethylenebutenolidase: AOT96_06590, AOT96_07505, AOT96_33505.
- beta-1,2,3,4,5,6-Hexachlorocyclohexane => beta-2,3,4,5,6-Pentachlorocyclohexanol. beta-1,2,3,4,5,6-Hexachlorocyclohexane + H2O <=> beta-2,3,4,5,6-Pentachlorocyclohexanol + Hydrochloric acid (R07669, EC 3.8.1.5). Catalysed by haloalkane dehalogenase: AOT96_16290, AOT96_31580.
- beta-2,3,4,5,6-Pentachlorocyclohexanol => beta-2,3,5,6-Tetrachloro-1,4-cyclohexanediol. beta-2,3,4,5,6-Pentachlorocyclohexanol + H2O <=> beta-2,3,5,6-Tetrachloro-1,4-cyclohexanediol + Hydrochloric acid (R07670, EC 3.8.1.5). Catalysed by haloalkane dehalogenase: AOT96_16290, AOT96_31580.
- Tetrachlorocatechol => Tetrachloro-cis,cis-muconate. Tetrachlorocatechol + Oxygen <=> Tetrachloro-cis,cis-muconate (R09134, EC 1.13.11.1). Catalysed by catechol 1,2-dioxygenase: AOT96_07340.
- 2,3,5-Trichlorodienelactone => 2,3,5-Trichloromaleylacetate. 2,3,5-Trichlorodienelactone + H2O <=> 2,3,5-Trichloromaleylacetate (R09136, EC 3.1.1.45). Catalysed by carboxymethylenebutenolidase: AOT96_06590, AOT96_07505, AOT96_33505.
- 2,3,5-Trichloromaleylacetate => 2,4-Dichloro-3-oxoadipate. 2,3,5-Trichloromaleylacetate + 2 NADH + 2 H+ <=> 2,4-Dichloro-3-oxoadipate + 2 NAD+ + Hydrochloric acid (R09137, EC 1.3.1.32). Catalysed by maleylacetate reductase: AOT96_09370, AOT96_14745.
- 2,3,5-Trichloromaleylacetate => 2,4-Dichloro-3-oxoadipate. 2,3,5-Trichloromaleylacetate + 2 NADPH + 2 H+ <=> 2,4-Dichloro-3-oxoadipate + 2 NADP+ + Hydrochloric acid (R09138, EC 1.3.1.32). Catalysed by maleylacetate reductase: AOT96_09370, AOT96_14745.

Name of this pathway: Chlorocyclohexane and chlorobenzene degradation - Rhodococcus sp. 008
KEGG pathway rhod00361
Class: Metabolism > Xenobiotics biodegradation and metabolism
